Urate degradation in Nonomuraea longispora

Class: Purine metabolism. Proteins placed by automatic annotation (unreviewed entries).

Sub-pathway: (S)-allantoin from urate
Step 1 of 3: factor independent urate hydroxylase (EC 1.7.3.3). Genes: pucL (E1267_30750, A0A4R4N510)
  urate + O2 + H2O = 5-hydroxyisourate + H2O2 [RHEA:21368]
